A KEGG organism pathway
Organism: Sarcophilus harrisii (Tasmanian devil) (Eukaryotes > Animals > Mammals > other Metatheria)
Genes are placed on KEGG's reference pathway by orthology. The organism may not use every step.

## Reaction sequence 1
Step 1: L-Tyrosine => 3-(4-Hydroxyphenyl)pyruvate. L-Tyrosine + 2-Oxoglutarate <=> 3-(4-Hydroxyphenyl)pyruvate + L-Glutamate (R00734, EC 2.6.1.1, 2.6.1.5). Catalysed by tyrosine aminotransferase: TAT (100925059); aspartate aminotransferase, cytoplasmic: GOT1L1 (100917383), GOT1 (100919097); aspartate aminotransferase, mitochondrial: GOT2 (100914782). Alternatively: L-Tyrosine + H2O + Oxygen <=> 3-(4-Hydroxyphenyl)pyruvate + Ammonia + Hydrogen peroxide (R00729, EC 1.4.3.2). Catalysed by L-amino-acid oxidase: 100917854, 100918118, 100923259, 100932442, IL4I1 (116422917).
Step 2: 3-(4-Hydroxyphenyl)pyruvate => Homogentisate. 3-(4-Hydroxyphenyl)pyruvate + Oxygen <=> Homogentisate + CO2 (R02521, EC 1.13.11.27). Catalysed by 4-hydroxyphenylpyruvate dioxygenase: HPD (100928353).
Step 3: Homogentisate => 4-Maleylacetoacetate. Homogentisate + Oxygen <=> 4-Maleylacetoacetate (R02519, EC 1.13.11.5). Catalysed by homogentisate 1,2-dioxygenase: HGD (100921769).
Step 4: 4-Maleylacetoacetate <=> 4-Fumarylacetoacetate (R03181, EC 5.2.1.2). Catalysed by maleylacetoacetate isomerase: GSTZ1 (100921733).
Step 5: 4-Fumarylacetoacetate => Acetoacetate + Fumarate. Acetoacetate + Fumarate <=> 4-Fumarylacetoacetate + H2O (R01364, EC 3.7.1.2). Catalysed by fumarylacetoacetase: FAH (100918931).

## Reaction sequence 2
Step 1: L-Tyrosine => 3-Iodo-L-tyrosine. Hydroiodic acid + 3-Iodo-L-tyrosine <=> Iodine + L-Tyrosine (R03539, EC 1.11.1.8). Catalysed by thyroid peroxidase: TPO (100914346).
Step 2: 3-Iodo-L-tyrosine => 3,5-Diiodo-L-tyrosine. Hydroiodic acid + 3,5-Diiodo-L-tyrosine <=> 3-Iodo-L-tyrosine + Iodine (R03973, EC 1.11.1.8). Catalysed by thyroid peroxidase: TPO.
Step 3: 3,5-Diiodo-L-tyrosine => Triiodothyronine. 3-Iodo-L-tyrosine + 3,5-Diiodo-L-tyrosine + Hydrogen peroxide <=> Triiodothyronine + Dehydroalanine + 2 H2O (R03953, EC 1.11.1.8). Catalysed by thyroid peroxidase: TPO.
Step 4: From the product of step 2: 3,5-Diiodo-L-tyrosine => Thyroxine. 2 3,5-Diiodo-L-tyrosine + Hydrogen peroxide <=> Thyroxine + Dehydroalanine + 2 H2O (R03208, EC 1.11.1.8). Catalysed by thyroid peroxidase: TPO.

## Reaction sequence 3
Step 1: L-Tyrosine => 3,4-Dihydroxy-L-phenylalanine. L-Tyrosine + Oxygen <=> 3,4-Dihydroxy-L-phenylalanine + H2O (R00731, EC 1.14.18.1). Catalysed by tyrosinase: TYR (100928294).
Step 2: 3,4-Dihydroxy-L-phenylalanine => Dopamine. 3,4-Dihydroxy-L-phenylalanine <=> Dopamine + CO2 (R02080, EC 4.1.1.28). Catalysed by aromatic-L-amino-acid/L-tryptophan decarboxylase: DDC (100917570).
Step 3: Dopamine => L-Noradrenaline. Dopamine + 2 Ascorbate + Oxygen <=> L-Noradrenaline + 2 Monodehydroascorbate + H2O (R02535, EC 1.14.17.1). Catalysed by dopamine beta-monooxygenase: DBH (100925655).
Step 4: L-Noradrenaline => L-Adrenaline. S-Adenosyl-L-methionine + L-Noradrenaline <=> S-Adenosyl-L-homocysteine + L-Adrenaline (R02533, EC 2.1.1.28). Catalysed by phenylethanolamine N-methyltransferase: PNMT (100928301).

## Further reactions
3,4-Dihydroxyphenylacetaldehyde => 3,4-Dihydroxyphenylacetate. 3,4-Dihydroxyphenylacetaldehyde + NAD+ + H2O <=> 3,4-Dihydroxyphenylacetate + NADH + H+ (R03300, EC 1.2.1.5). Catalysed by aldehyde dehydrogenase (NAD(P)+): ALDH3B1 (100932557), 100933346, ALDH3A1 (100934715).
3,4-Dihydroxyphenylacetate => Homovanillate. S-Adenosyl-L-methionine + 3,4-Dihydroxyphenylacetate <=> S-Adenosyl-L-homocysteine + Homovanillate (R03304, EC 2.1.1.6). Catalysed by catechol O-methyltransferase: 100933041, COMT (100934159).
3,4-Dihydroxyphenylacetaldehyde => 3,4-Dihydroxyphenylacetate. 3,4-Dihydroxyphenylacetaldehyde + NADP+ + H2O <=> 3,4-Dihydroxyphenylacetate + NADPH + H+ (R03302, EC 1.2.1.5). Catalysed by aldehyde dehydrogenase (NAD(P)+): ALDH3B1, 100933346, ALDH3A1.
L-Dopachrome <=> 5,6-Dihydroxyindole-2-carboxylate (R03673, EC 5.3.3.12). Catalysed by dopachrome tautomerase: DCT (100920202).
5,6-Dihydroxyindole-2-carboxylate => 5,6-Indolequinone-2-carboxylic acid. 2 5,6-Dihydroxyindole-2-carboxylate + Oxygen <=> 2 5,6-Indolequinone-2-carboxylic acid + 2 H2O (R08965, EC 1.14.18.-). Catalysed by tyrosinase-related protein 1: TYRP1 (100934501).
5,6-Dihydroxyindole => Indole-5,6-quinone. 2 5,6-Dihydroxyindole + Oxygen <=> 2 Indole-5,6-quinone + 2 H2O (R04884, EC 1.14.18.1). Catalysed by tyrosinase: TYR.
L-Tyrosine => Tyramine. L-Tyrosine <=> Tyramine + CO2 (R00736, EC 4.1.1.28). Catalysed by aromatic-L-amino-acid/L-tryptophan decarboxylase: DDC.
Tyramine => 4-Hydroxyphenylacetaldehyde. Tyramine + H2O + Oxygen <=> 4-Hydroxyphenylacetaldehyde + Ammonia + Hydrogen peroxide (R02382, EC 1.4.3.21, 1.4.3.4). Catalysed by monoamine oxidase: 100919856, MAOA (100920121); primary-amine oxidase: 100916389, 100931056.
4-Hydroxyphenylacetaldehyde <=> 4-Hydroxyphenylacetate. 4-Hydroxyphenylacetaldehyde + NAD+ + H2O <=> 4-Hydroxyphenylacetate + NADH + H+ (R02695, EC 1.2.1.5). Catalysed by aldehyde dehydrogenase (NAD(P)+): ALDH3B1, 100933346, ALDH3A1.
3-Fumarylpyruvate => Pyruvate + Fumarate. 3-Fumarylpyruvate + H2O <=> Fumarate + Pyruvate (R01085, EC 3.7.1.5). Catalysed by acylpyruvate hydrolase: FAHD1 (100916356).
Gentisate aldehyde => 2,5-Dihydroxybenzoate. 2,5-Dihydroxybenzoate + Hydrogen peroxide <=> Gentisate aldehyde + Oxygen + H2O (R02657, EC 1.2.3.1). Catalysed by aldehyde oxidase: 100921509, AOX1 (100923855), 100924119, 100929481.
4-Hydroxyphenylacetaldehyde <=> 4-Hydroxyphenylacetate. 4-Hydroxyphenylacetaldehyde + NADP+ + H2O <=> 4-Hydroxyphenylacetate + NADPH + H+ (R02697, EC 1.2.1.5). Catalysed by aldehyde dehydrogenase (NAD(P)+): ALDH3B1, 100933346, ALDH3A1.
L-Tyrosine => Dopaquinone. 3,4-Dihydroxy-L-phenylalanine + L-Tyrosine + Oxygen <=> Dopaquinone + 3,4-Dihydroxy-L-phenylalanine + H2O (R02078, EC 1.14.18.1). Catalysed by tyrosinase: TYR.
3-(4-Hydroxyphenyl)pyruvate <=> 2-Hydroxy-3-(4-hydroxyphenyl)propenoate (R03342, EC 5.3.2.1). Catalysed by phenylpyruvate tautomerase: MIF (116420904).
Dopamine => 3,4-Dihydroxyphenylacetaldehyde. Dopamine + H2O + Oxygen <=> 3,4-Dihydroxyphenylacetaldehyde + Ammonia + Hydrogen peroxide (R04300, EC 1.4.3.21, 1.4.3.4). Catalysed by monoamine oxidase: 100919856, MAOA; primary-amine oxidase: 100916389, 100931056.
Dopamine => 3-Methoxytyramine. S-Adenosyl-L-methionine + Dopamine <=> S-Adenosyl-L-homocysteine + 3-Methoxytyramine (R04301, EC 2.1.1.6). Catalysed by catechol O-methyltransferase: 100933041, COMT.
3-Methoxytyramine => 3-Methoxy-4-hydroxyphenylacetaldehyde. 3-Methoxytyramine + H2O + Oxygen <=> 3-Methoxy-4-hydroxyphenylacetaldehyde + Hydrogen peroxide + Ammonia (R04890, EC 1.4.3.4). Catalysed by monoamine oxidase: 100919856, MAOA.
3-Methoxy-4-hydroxyphenylacetaldehyde => Homovanillate. 3-Methoxy-4-hydroxyphenylacetaldehyde + NAD+ + H2O <=> Homovanillate + NADH + H+ (R04888, EC 1.2.1.5). Catalysed by aldehyde dehydrogenase (NAD(P)+): ALDH3B1, 100933346, ALDH3A1.
3-Methoxy-4-hydroxyphenylacetaldehyde => Homovanillate. 3-Methoxy-4-hydroxyphenylacetaldehyde + NADP+ + H2O <=> Homovanillate + NADPH + H+ (R04889, EC 1.2.1.5). Catalysed by aldehyde dehydrogenase (NAD(P)+): ALDH3B1, 100933346, ALDH3A1.
L-Noradrenaline => 3,4-Dihydroxymandelaldehyde. L-Noradrenaline + H2O + Oxygen <=> 3,4-Dihydroxymandelaldehyde + Ammonia + Hydrogen peroxide (R02532, EC 1.4.3.4). Catalysed by monoamine oxidase: 100919856, MAOA.
3,4-Dihydroxymandelaldehyde <=> 3,4-Dihydroxymandelate. 3,4-Dihydroxymandelaldehyde + NAD+ + H2O <=> 3,4-Dihydroxymandelate + NADH + H+ (R04882, EC 1.2.1.5). Catalysed by aldehyde dehydrogenase (NAD(P)+): ALDH3B1, 100933346, ALDH3A1.
3,4-Dihydroxymandelate <=> 3-Methoxy-4-hydroxymandelate. S-Adenosyl-L-methionine + 3,4-Dihydroxymandelate <=> S-Adenosyl-L-homocysteine + 3-Methoxy-4-hydroxymandelate (R04887, EC 2.1.1.6). Catalysed by catechol O-methyltransferase: 100933041, COMT.
3,4-Dihydroxymandelaldehyde <=> 3,4-Dihydroxymandelate. 3,4-Dihydroxymandelaldehyde + NADP+ + H2O <=> 3,4-Dihydroxymandelate + NADPH + H+ (R04883, EC 1.2.1.5). Catalysed by aldehyde dehydrogenase (NAD(P)+): ALDH3B1, 100933346, ALDH3A1.
L-Noradrenaline => L-Normetanephrine. S-Adenosyl-L-methionine + L-Noradrenaline <=> S-Adenosyl-L-homocysteine + L-Normetanephrine (R02534, EC 2.1.1.6). Catalysed by catechol O-methyltransferase: 100933041, COMT.
L-Normetanephrine => 3-Methoxy-4-hydroxyphenylglycolaldehyde. L-Normetanephrine + H2O + Oxygen <=> 3-Methoxy-4-hydroxyphenylglycolaldehyde + Ammonia + Hydrogen peroxide (R04893, EC 1.4.3.4). Catalysed by monoamine oxidase: 100919856, MAOA.
3-Methoxy-4-hydroxyphenylglycolaldehyde => 3-Methoxy-4-hydroxymandelate. 3-Methoxy-4-hydroxyphenylglycolaldehyde + NAD+ + H2O <=> 3-Methoxy-4-hydroxymandelate + NADH + H+ (R04891, EC 1.2.1.5). Catalysed by aldehyde dehydrogenase (NAD(P)+): ALDH3B1, 100933346, ALDH3A1.
3-Methoxy-4-hydroxyphenylglycolaldehyde => 3-Methoxy-4-hydroxymandelate. 3-Methoxy-4-hydroxyphenylglycolaldehyde + NADP+ + H2O <=> 3-Methoxy-4-hydroxymandelate + NADPH + H+ (R04892, EC 1.2.1.5). Catalysed by aldehyde dehydrogenase (NAD(P)+): ALDH3B1, 100933346, ALDH3A1.
L-Adrenaline => 3,4-Dihydroxymandelaldehyde. L-Adrenaline + H2O + Oxygen <=> 3,4-Dihydroxymandelaldehyde + Methylamine + Hydrogen peroxide (R02919, EC 1.4.3.4). Catalysed by monoamine oxidase: 100919856, MAOA.
L-Adrenaline => L-Metanephrine. S-Adenosyl-L-methionine + L-Adrenaline <=> S-Adenosyl-L-homocysteine + L-Metanephrine (R02920, EC 2.1.1.6). Catalysed by catechol O-methyltransferase: 100933041, COMT.
L-Metanephrine => 3-Methoxy-4-hydroxyphenylglycolaldehyde. L-Metanephrine + H2O + Oxygen <=> 3-Methoxy-4-hydroxyphenylglycolaldehyde + Hydrogen peroxide + Methylamine (R04894, EC 1.4.3.4). Catalysed by monoamine oxidase: 100919856, MAOA.
3,4-Dihydroxyphenylethyleneglycol <=> 3,4-Dihydroxymandelaldehyde. 3,4-Dihydroxyphenylethyleneglycol + NAD+ <=> 3,4-Dihydroxymandelaldehyde + NADH + H+ (R04880, EC 1.1.1.1). Catalysed by S-(hydroxymethyl)glutathione dehydrogenase / alcohol dehydrogenase: 100921013; alcohol dehydrogenase 1/7: 100920753, 100926600, 100927969, 100928233.
3,4-Dihydroxyphenylethyleneglycol => 3-Methoxy-4-hydroxyphenylethyleneglycol. S-Adenosyl-L-methionine + 3,4-Dihydroxyphenylethyleneglycol <=> S-Adenosyl-L-homocysteine + 3-Methoxy-4-hydroxyphenylethyleneglycol (R04881, EC 2.1.1.6). Catalysed by catechol O-methyltransferase: 100933041, COMT.

This pathway is Tyrosine metabolism - Sarcophilus harrisii (Tasmanian devil).
KEGG pathway shr00350
Class: Metabolism > Amino acid metabolism

## Modules complete in this genome
Thyroid hormone biosynthesis, tyrosine => triiodothyronine/thyroxine (M00043)
Catecholamine biosynthesis, tyrosine => dopamine => noradrenaline => adrenaline (M00042)
Tyrosine degradation, tyrosine => homogentisate (M00044)
